# Cellular respiration > oxidative phosphorylation > NADH dehydrogenase complex > non-core modules > beta subcomplex > component NDUFB2

Organism: Capsicum annuum
Source: MapMan bin assignment (PLAZA 5.0)

Genes assigned to this bin (1):
- CAN.G311.105

Identifier: 2.4.1.4.2.2
Parent bin: Cellular respiration > oxidative phosphorylation > NADH dehydrogenase complex > non-core modules > beta subcomplex
